A KEGG organism pathway
Organism: Halorhodospira halophila (Prokaryotes > Bacteria > other Gammaproteobacteria > Halorhodospira)
Derived from the reference map by orthology, which does not show that the pathway is active here.

## Reaction sequence 1 (genes listed for only part of it)
1. UDP-N-acetyl-alpha-D-glucosamine => UDP-3-O-(3-hydroxytetradecanoyl)-N-acetylglucosamine. (3R)-3-Hydroxytetradecanoyl-[acyl-carrier protein] + UDP-N-acetyl-alpha-D-glucosamine <=> Acyl-carrier protein + UDP-3-O-(3-hydroxytetradecanoyl)-N-acetylglucosamine (R04567, EC 2.3.1.129). Catalysed by UDP-N-acetylglucosamine acyltransferase: Hhal_1456.
2. UDP-3-O-(3-hydroxytetradecanoyl)-N-acetylglucosamine => UDP-3-O-(3-hydroxytetradecanoyl)-D-glucosamine. UDP-3-O-(3-hydroxytetradecanoyl)-N-acetylglucosamine + H2O <=> UDP-3-O-(3-hydroxytetradecanoyl)-D-glucosamine + Acetate (R04587, EC 3.5.1.108). Catalysed by UDP-3-O-[3-hydroxymyristoyl] N-acetylglucosamine deacetylase: Hhal_2084.
3. UDP-3-O-(3-hydroxytetradecanoyl)-D-glucosamine => UDP-2,3-bis(3-hydroxytetradecanoyl)glucosamine. UDP-3-O-(3-hydroxytetradecanoyl)-D-glucosamine + (3R)-3-Hydroxytetradecanoyl-[acyl-carrier protein] <=> UDP-2,3-bis(3-hydroxytetradecanoyl)glucosamine + Acyl-carrier protein (R04550, EC 2.3.1.191). Catalysed by UDP-3-O-[3-hydroxymyristoyl] glucosamine N-acyltransferase: Hhal_0088.
4. UDP-2,3-bis(3-hydroxytetradecanoyl)glucosamine => Lipid X. UDP-2,3-bis(3-hydroxytetradecanoyl)glucosamine + H2O <=> UMP + Lipid X (R04549, EC 3.6.1.54). Catalysed by UDP-2,3-diacylglucosamine hydrolase: Hhal_0109.
5. UDP-2,3-bis(3-hydroxytetradecanoyl)glucosamine + Lipid X => Lipid A disaccharide. UDP-2,3-bis(3-hydroxytetradecanoyl)glucosamine + Lipid X <=> UDP + Lipid A disaccharide (R04606, EC 2.4.1.182). Catalysed by lipid-A-disaccharide synthase: Hhal_1455.
6. Lipid A disaccharide => 2,3,2'3'-Tetrakis(3-hydroxytetradecanoyl)-D-glucosaminyl-1,6-beta-D-glucosamine 1,4'-bisphosphate. ATP + Lipid A disaccharide <=> ADP + 2,3,2'3'-Tetrakis(3-hydroxytetradecanoyl)-D-glucosaminyl-1,6-beta-D-glucosamine 1,4'-bisphosphate (R04657, EC 2.7.1.130). Catalysed by tetraacyldisaccharide 4'-kinase: Hhal_1245.
7. 2,3,2'3'-Tetrakis(3-hydroxytetradecanoyl)-D-glucosaminyl-1,6-beta-D-glucosamine 1,4'-bisphosphate => 3-Deoxy-D-manno-octulosonyl-lipid IV(A). 2,3,2'3'-Tetrakis(3-hydroxytetradecanoyl)-D-glucosaminyl-1,6-beta-D-glucosamine 1,4'-bisphosphate + CMP-3-deoxy-D-manno-octulosonate <=> 3-Deoxy-D-manno-octulosonyl-lipid IV(A) + CMP (R04658, EC 2.4.99.12). Catalysed by 3-deoxy-D-manno-octulosonic-acid transferase: Hhal_2317.
8. 3-Deoxy-D-manno-octulosonyl-lipid IV(A) => KDO2-lipid IVA. 3-Deoxy-D-manno-octulosonyl-lipid IV(A) + CMP-3-deoxy-D-manno-octulosonate <=> KDO2-lipid IVA + CMP (R05074, EC 2.4.99.13). Catalysed by 3-deoxy-D-manno-octulosonic-acid transferase: Hhal_2317.
9. KDO2-lipid IVA => Lauroyl-KDO2-lipid IV(A). Dodecanoyl-[acyl-carrier protein] + KDO2-lipid IVA <=> Lauroyl-KDO2-lipid IV(A) + Acyl-carrier protein (R05146, EC 2.3.1.241). Catalysed by Kdo2-lipid IVA lauroyltransferase/acyltransferase: Hhal_1097, Hhal_2343, Hhal_2316.
10. Lauroyl-KDO2-lipid IV(A) => KDO2-lipid A. Reaction R05075. No gene is listed for this step.

## Further reactions
- 3-Deoxy-D-manno-octulosonyl-lipid IV(A) => 4-O-Phospho-alpha-Kdo-(2->6)-lipid IVA. 3-Deoxy-D-manno-octulosonyl-lipid IV(A) + ATP <=> 4-O-Phospho-alpha-Kdo-(2->6)-lipid IVA + ADP (R09767, EC 2.7.1.166). Catalysed by 3-deoxy-D-manno-octulosonic acid kinase: Hhal_2259.
- D-Arabinose 5-phosphate => 3-Deoxy-D-manno-octulosonate 8-phosphate. 3-Deoxy-D-manno-octulosonate 8-phosphate + Orthophosphate <=> Phosphoenolpyruvate + D-Arabinose 5-phosphate + H2O (R03254, EC 2.5.1.55). Catalysed by 2-dehydro-3-deoxyphosphooctonate aldolase (KDO 8-P synthase): Hhal_1438.
- 3-Deoxy-D-manno-octulosonate 8-phosphate => 3-Deoxy-D-manno-octulosonate. 3-Deoxy-D-manno-octulosonate 8-phosphate + H2O <=> 3-Deoxy-D-manno-octulosonate + Orthophosphate (R03350, EC 3.1.3.45). Catalysed by 3-deoxy-D-manno-octulosonate 8-phosphate phosphatase (KDO 8-P phosphatase): Hhal_2122.
- 3-Deoxy-D-manno-octulosonate => CMP-3-deoxy-D-manno-octulosonate. CTP + 3-Deoxy-D-manno-octulosonate <=> Diphosphate + CMP-3-deoxy-D-manno-octulosonate (R03351, EC 2.7.7.38). Catalysed by 3-deoxy-manno-octulosonate cytidylyltransferase (CMP-KDO synthetase): Hhal_1244.
- Sedoheptulose 7-phosphate <=> D-glycero-beta-D-manno-Heptose 7-phosphate (R05645, EC 5.3.1.28). Catalysed by D-sedoheptulose 7-phosphate isomerase: Hhal_2104.
- D-glycero-beta-D-manno-Heptose 7-phosphate => D-glycero-beta-D-manno-Heptose 1,7-bisphosphate. ATP + D-glycero-beta-D-manno-Heptose 7-phosphate <=> ADP + D-glycero-beta-D-manno-Heptose 1,7-bisphosphate (R05646, EC 2.7.1.167). Catalysed by D-beta-D-heptose 7-phosphate kinase / D-beta-D-heptose 1-phosphate adenosyltransferase: Hhal_2261.
- D-glycero-beta-D-manno-Heptose 1,7-bisphosphate => D-glycero-beta-D-manno-Heptose 1-phosphate. D-glycero-beta-D-manno-Heptose 1,7-bisphosphate + H2O <=> D-glycero-beta-D-manno-Heptose 1-phosphate + Orthophosphate (R05647, EC 3.1.3.82). Catalysed by D-glycero-D-manno-heptose 1,7-bisphosphate phosphatase: Hhal_1222.
- D-glycero-beta-D-manno-Heptose 1-phosphate => ADP-D-glycero-beta-D-manno-heptose. ATP + D-glycero-beta-D-manno-Heptose 1-phosphate <=> Diphosphate + ADP-D-glycero-beta-D-manno-heptose (R05644, EC 2.7.7.70). Catalysed by D-beta-D-heptose 7-phosphate kinase / D-beta-D-heptose 1-phosphate adenosyltransferase: Hhal_2261.
- Sedoheptulose 7-phosphate <=> D-glycero-alpha-D-manno-Heptose 7-phosphate (R09769, EC 5.3.1.28). Catalysed by D-sedoheptulose 7-phosphate isomerase: Hhal_2104.
- D-glycero-alpha-D-manno-Heptose 1,7-bisphosphate => D-glycero-alpha-D-manno-Heptose 1-phosphate. D-glycero-alpha-D-manno-Heptose 1,7-bisphosphate + H2O <=> D-glycero-alpha-D-manno-Heptose 1-phosphate + Orthophosphate (R09771, EC 3.1.3.83). Catalysed by D-glycero-D-manno-heptose 1,7-bisphosphate phosphatase: Hhal_1222.
- Octadecanoyl-[acyl-carrier protein] + H. pylori KDO2-lipid IVA <=> Stearoyl-KDO2-lipid IVA + Acyl-carrier protein (R12193, EC 2.3.1.-). Catalysed by Kdo2-lipid IVA lauroyltransferase/acyltransferase: Hhal_1097, Hhal_2343, Hhal_2316.
- D-Arabinose 5-phosphate <=> D-Ribulose 5-phosphate (R01530, EC 5.3.1.13). Catalysed by arabinose-5-phosphate isomerase: Hhal_2121.
- 3-Deoxy-D-manno-octulosonyl-lipid IV(A) + CMP-3-deoxy-D-manno-octulosonate <=> Di[3-deoxy-D-manno-octulosonyl]-lipid IV(A) + CMP (R06285, EC 2.4.99.13). Catalysed by 3-deoxy-D-manno-octulosonic-acid transferase: Hhal_2317.

This pathway is Lipopolysaccharide biosynthesis - Halorhodospira halophila.
KEGG pathway hha00540
Class: Metabolism > Glycan biosynthesis and metabolism

Lipopolysaccharide (LPS) is the major component of the outer membrane of Gram-negative bacteria consisting of three domains: a hydrophobic anchor called lipid A, a non-repeating core oligosaccharide (OS) and a repetitive glycan polymer called O-antigen or O-polysaccharide (O-PS). The enzymes for the biosynthesis of lipid A are well conserved among Gram-negative bacterial species. The core OS connecting lipid A with O-antigen is divided into inner and outer parts. Five core types, K-12 and R1-R4, are identified in Escherichia coli, with the common inner part composed of Kdo (ketodeoxyoctulosonic acid) and Hep (heptose) residues and the outer part made of various sugar residues. O-antigen is the most variable part used for serotyping of pathogenic Escherichia coli, where about 170 types are known. All three domains are involved in toxicity, pathogenicity, antimicrobial resistance and other activities.
